Glutathione metabolism in unclassified Muribaculaceae (metagenomic species pangenome msp_0684)
Subsystem of Gut microbiome atlas model msp_0684, a genome-scale metabolic model of unclassified Muribaculaceae (metagenomic species pangenome msp_0684). It holds 4 reactions.
The model file names no subsystems; reactions are grouped by the subsystem or pathway that their identifiers have in BiGG, VMH, KEGG or MetaCyc, so a group may be only a fragment of its pathway.

- H2O + GSH ⇌ L-Glutamate + Cys-Gly in the cytosol. glutathione hydralase (periplasmic) (EC 2.3.2.2, 3.4.11.4), no gene assigned.
- H2O + Cys-Gly ⇌ Glycine + L-Cysteine in the cytosol. membrane alanyl aminopeptidase (EC 3.4.11.2, 3.4.11.1, 3.4.11.23, 3.4.13.3), no gene assigned.
- H2O + 2'-Deoxyribonucleoside diphosphate + Tryparedoxin disulfide → 2 H+ + Ribonucleoside diphosphate + Tryparedoxin in the cytosol. 2'-deoxyribonucleoside-diphosphate:tryparedoxin-disulfide (EC 1.17.4.1), no gene assigned.
- TSH + Ribonucleoside diphosphate → H2O + TSST + 2'-Deoxyribonucleoside diphosphate in the cytosol. 2'-deoxyribonucleoside-diphosphate:trypanothione-disulfide (EC 1.17.4.1), no gene assigned.